Murein Biosynthesis in Lentzea albidocapillata NRRL B 24057
Subsystem of EMBL GEMs Lentzea albidocapillata NRRL B 24057, a genome-scale metabolic model of Lentzea albidocapillata NRRL B 24057. It holds 10 reactions and 3 genes.
The model file names no subsystems; reactions are grouped by the subsystem or pathway that their identifiers have in BiGG, VMH, KEGG or MetaCyc, so a group may be only a fragment of its pathway.

1. Murein D,D-carboxypeptidase (murein5p3p) (periplasm), EC 3.4.16.4
   H2O + Two linked disacharide pentapeptide and tripeptide murein units (uncrosslinked, middle of chain) → D-Alanine + Two linked disacharide tetrapeptide and tripeptide murein units (uncrosslinked, middle of chain)  (periplasm)
   Genes: WP_063758262.1

2. Murein polymerizing transglycosylase
   2 Undecaprenyl-diphospho-N-acetylmuramoyl-(N-acetylglucosamine)-L-ala-D-glu-meso-2,6-diaminopimeloyl-D-ala-D-ala [cytosol] → 2 H+ [cytosol] + 2 Undecaprenyl diphosphate [cytosol] + Two linked disacharide pentapeptide murein units (uncrosslinked, middle of chain) [periplasm]
   Genes: WP_051770972.1

3. Murein crosslinking transpeptidase 1A:(A2pm->D-ala) (periplasm)
   Two linked disacharide pentapeptide murein units (uncrosslinked, middle of chain) → D-Alanine + Two disacharide linked murein units, pentapeptide crosslinked tetrapeptide (A2pm->D-ala) (middle of chain)  (periplasm)
   Genes: WP_030480244.1

4. Murein D,D-carboxypeptidase (murein5px4p) (periplasm), EC 3.4.16.4
   H2O + Two disacharide linked murein units, pentapeptide crosslinked tetrapeptide (A2pm->D-ala) (middle of chain) → D-Alanine + Two disacharide linked murein units, tetrapeptide corsslinked tetrapeptide (A2pm->D-ala) (middle of chain)  (periplasm)
   Genes: WP_063758262.1

5. Murein crosslinking transpeptidase 1B:(A2pm->A2pm) (periplasm)
   Two linked disacharide pentapeptide murein units (uncrosslinked, middle of chain) → D-Alanyl-D-alanine + Two disacharide linked murein units, pentapeptide corsslinked tripeptide (A2pm->A2pm) (middle of chain)  (periplasm)
   Genes: WP_030480244.1

6. Murein D,D-carboxypeptidase (murein5p5p) (periplasm), EC 3.4.16.4
   H2O + Two linked disacharide pentapeptide murein units (uncrosslinked, middle of chain) → D-Alanine + Two linked disacharide pentapeptide and tetrapeptide murein units (uncrosslinked, middle of chain)  (periplasm)
   Genes: WP_063758262.1

7. Murein D,D-carboxypeptidase (murein5p4p) (periplasm), EC 3.4.16.4
   H2O + Two linked disacharide pentapeptide and tetrapeptide murein units (uncrosslinked, middle of chain) → D-Alanine + Two linked disacharide tetrapeptide murein units (uncrosslinked, middle of chain)  (periplasm)
   Genes: WP_063758262.1

8. Murein polymerizing transglycosylase 2 (three linked units)
   Undecaprenyl-diphospho-N-acetylmuramoyl-(N-acetylglucosamine)-L-ala-D-glu-meso-2,6-diaminopimeloyl-D-ala-D-ala [cytosol] + Two linked disacharide pentapeptide murein units (uncrosslinked, middle of chain) [periplasm] → H+ [cytosol] + Undecaprenyl diphosphate [cytosol] + Three linked disacharide pentapeptide murein units (uncrosslinked, middle of chain) [periplasm]

9. Murein crosslinking transpeptidase 1A:(A2pm->D-ala) (periplasm)
   Three linked disacharide pentapeptide murein units (uncrosslinked, middle of chain) → 2 D-Alanine + Three disacharide linked murein units (pentapeptide crosslinked tetrapeptide (A2pm->D-ala) tetrapeptide corsslinked tetrapeptide (A2pm->D-ala)) (middle of chain)  (periplasm)
   Genes: WP_030480244.1

10. Murein D,D-carboxypeptidase (murein5px4px4p) (periplasm), EC 3.4.16.4
   H2O + Three disacharide linked murein units (pentapeptide crosslinked tetrapeptide (A2pm->D-ala) tetrapeptide corsslinked tetrapeptide (A2pm->D-ala)) (middle of chain) → D-Alanine + Three disacharide linked murein units (tetrapeptide crosslinked tetrapeptide (A2pm->D-ala) & tetrapeptide corsslinked tetrapeptide (A2pm->D-ala)) (middle of chain)  (periplasm)
   Genes: WP_063758262.1